Generation of superoxide radicals

Organism: Oryza brachyantha
Source: Plant Reactome R-OBR-9607185

Inferred computationally, by protein orthology, from the curated rice pathway; names of forms and residue numbers follow that pathway's proteins.

Parent pathway: Reactive oxygen species (ROS) homeostasis

Steps (the source gives no order):

Step 1. RBOH generate superoxide from oxygen in plastid
Equation: NADPH [plastid stroma] + 2 O2 [plastid] → H+ [plastid stroma] + NADP+ [plastid stroma] + 2 O2.- [chloroplast]
Catalyst: RBOH / NADPH oxidase [chloroplast thylakoid membrane], superoxide-generating NAD(P)H oxidase activity (EC 1.6.3)
Where:
  O2.- = superoxide
  RBOH / NADPH oxidase = any of RBOHE, RBOHF
Leads on, in another pathway, to: Superoxide dismutase plastid (in Removal of superoxide radicals)

Step 2. RBOHs generate superoxide from oxygen during respiration in the mitochondria
Equation: NADPH + 2 O2 → H+ + NADP+ + 2 O2.-
Takes place in: mitochondrial matrix
Catalyst: RBOH / NADPH oxidases [mitochondrion], superoxide-generating NAD(P)H oxidase activity (EC 1.6.3)
Where:
  RBOH / NADPH oxidases = any of OB01G38870, OB05G31080
Leads on, in another pathway, to: Superoxide dismutase mt (in Removal of superoxide radicals)

Step 3. RBOHs generate superoxide from oxygen in plasma membrane
Equation: O2 + NADPH → NADP+ + H+ + O2.-
Takes place in: cytosol
Catalyst: OB12G21990 [plasma membrane], superoxide-generating NAD(P)H oxidase activity (EC 1.6.3)
Leads on, in another pathway, to: Superoxide dismutase cytosol (in Removal of superoxide radicals)

Step 4. Phosphorylation of RBOHH
Equation: ATP [cytosol] + OB12G21990 [plasma membrane] → ADP [cytosol] + phospho-OB12G21990 [plasma membrane]
Catalyst: CPK 5/13 [cytosol], obsolete calcium-dependent protein kinase activity
Where:
  phospho-OB12G21990: with phosphorylated residue
  CPK 5/13 = any of CPK13, CPK5

Step 5. peroxidase (ROS generating) activity in extracellular matrix
Equation: 2 H2O + 2 phenoxyl radical of a phenolic donor → H2O2 + 2 phenolic donor
Takes place in: extracellular region
Where:
  phenoxyl radical of a phenolic donor = phenolic radical donor
Leads on, in another pathway, to: peroxidase (oxidase) activity in extracellular matrix (in Removal of superoxide radicals)

Step 6. Expression of peroxidases
Outputs: Class III peroxidase
Takes place in: extracellular region
Activated by: EGT2TF complex [nucleoplasm]
Where:
  Class III peroxidase = any of OsPRX105 (LOC102705928), OB01G23380, OsPRX95 (LOC102708353)
  EGT2TF complex = complex of 8 LOC102708390

Participating genes (7): LOC102705928, LOC102708353, LOC102708390, OB01G23380, OB01G38870, OB05G31080, OB12G21990
Oryza sativa Japonica Group genes: CPK13, CPK5, RBOHE, RBOHF